L-phenylalanine biosynthesis in Lentibacter algarum

Class: Amino-acid biosynthesis. Proteins placed by automatic annotation (unreviewed entries).

Sub-pathway: phenylpyruvate from prephenate
Step 1 of 1: prephenate dehydratase (EC 4.2.1.51). Genes: SAMN05444486_103338 (A0A1H3M2Q9)
  prephenate + H(+) = 3-phenylpyruvate + CO2 + H2O [RHEA:21648]
